Heme synthesis in Pasteurella caecimuris NM44 TS2 9
Subsystem of AGORA2 Pasteurella caecimuris NM44 TS2 9, a genome-scale metabolic model of Pasteurella caecimuris NM44 TS2 9, version 2.01. It holds 7 reactions and 6 genes.
Reactions are grouped by the subsystem they have in other AGORA2 strains.

- Fe2+ + Protoporphyrin -> 2 H+ + Protoheme in the cytoplasm. Ferrochelatase, Cytosol, encoded by Pasteurella_caecimuris_NM44_TS2_9__.RAST.CDS.1096.
- L-Glutamate 1-semialdehyde <-> 5-Amino-4-oxopentanoate in the cytoplasm. glutamate-1-semialdehyde aminotransferase (EC 5.4.3.8), encoded by Pasteurella_caecimuris_NM44_TS2_9__.RAST.CDS.1104.
- 2 5-Amino-4-oxopentanoate -> 2 H2O + H+ + Porphobilinogen in the cytoplasm. Porphobilinogen Synthase (EC 4.2.1.24), encoded by Pasteurella_caecimuris_NM44_TS2_9__.RAST.CDS.2093.
- H2O + 4 Porphobilinogen -> Hydroxymethylbilane + 4 Ammonium in the cytoplasm. Hydroxymethylbilane Synthase (EC 2.5.1.61, 4.3.1.8), encoded by Pasteurella_caecimuris_NM44_TS2_9__.RAST.CDS.527.
- Hydroxymethylbilane -> H2O + Uroporphyrinogen III in the cytoplasm. Uroporphyrinogen-Iii Synthase (EC 4.2.1.75), encoded by Pasteurella_caecimuris_NM44_TS2_9__.RAST.CDS.528.
- 4 H+ + Uroporphyrinogen III -> 4 CO2 + Coproporphyrinogen III in the cytoplasm. Uroporphyrinogen Decarboxylase (Uroporphyrinogen Iii) (EC 4.1.1.37), encoded by Pasteurella_caecimuris_NM44_TS2_9__.RAST.CDS.1996.
- UroporphyrinogenI + 4 H+ -> 4 CO2 + Coproporphyrinogen I in the cytoplasm. uroporphyrinogen decarboxylase (uroporphyrinogen I) (EC 4.1.1.37), encoded by Pasteurella_caecimuris_NM44_TS2_9__.RAST.CDS.1996.